EMBL GEMs Desulfotomaculum geothermicum DSM 3669, a genome-scale metabolic model of Desulfotomaculum geothermicum DSM 3669: subsystems with one or two reactions
The model file names no subsystems; reactions are grouped by the subsystem or pathway that their identifiers have in BiGG, VMH, KEGG or MetaCyc, so a group may be only a fragment of its pathway.

1 2 Propanediol Catabolism
- (R)-Propane-1,2-diol => H2O + Propanal in the cytosol. R Propane 1 2 diol dehydratase, no gene assigned.

Benzoate degradation
- CoA + 3-Oxoadipyl-CoA => Acetyl-CoA + Succinyl-CoA in the cytosol. 3-oxoadipyl-CoA thiolase (EC 2.3.1.174), encoded by WP_092481575.1 or WP_092487890.1.

Butanoate metabolism
- 4-Hydroxybutanoyl-CoA => H2O + Vinylacetyl-CoA in the cytosol. 4-hydroxybutanoyl-CoA dehydratase, encoded by WP_092482909.1.
- CO2 + H2O <=> H+ + Bicarbonate in the cytosol. HCO3 equilibration reaction (EC 4.2.1.1), spontaneous (no gene).

Aminosugars metabolism
- N-Acetyl-D-glucosamine 6-phosphate <=> N-Acetyl-D-glucosamine 1-phosphate in the cytosol. Phosphoacetylglucosamine mutase (EC 5.4.2.3), encoded by WP_092483032.1.

Propanoate metabolism
- ATP + CoA + Propionate (n-C3:0) => AMP + Propanoyl-CoA + Diphosphate in the cytosol. Acetyl-CoA synthase (propionate) (EC 6.2.1.17), encoded by WP_092482557.1 or WP_092482686.1 or WP_092485848.1.
- ATP + Bicarbonate + Propanoyl-CoA => ADP + H+ + (S)-Methylmalonyl-CoA + Phosphate in the cytosol. Propionyl-CoA carboxylase (EC 6.4.1.3), encoded by WP_092483714.1.

Pyruvate Met
- Acetyl phosphate + H2O => Acetate + H+ + Phosphate in the cytosol. Acylphosphatase (2) (EC 3.6.1.7), encoded by WP_092482448.1.

Nucleotides
- DAMP + DATP <=> 2 DADP in the cytosol. Adenylate kinase (d form), encoded by WP_092483330.1.
- ATP + H+ + Sulfate => Adenosine 5'-phosphosulfate + Diphosphate in the cytosol. Sulfate adenylyltransferase (EC 2.7.7.4), encoded by WP_092481440.1.

Thiamine metabolism
- 5-amino-1-(5-phospho-D-ribosyl)imidazole + 2 H+ => 4-Amino-5-hydroxymethyl-2-methylpyrimidine + Glycolaldehyde + Phosphate in the cytosol. 4 amino 5 hydroxymethyl 2 methylpyrimidine synthetase, encoded by WP_092481556.1.

IMP Biosynthesis
- 5-amino-1-(5-phospho-D-ribosyl)imidazole + CO2 <=> 5-amino-1-(5-phospho-D-ribosyl)imidazole-4-carboxylate + H+ in the cytosol. Phosphoribosylaminoimidazole carboxylase (EC 4.1.1.21), encoded by WP_092481805.1.

Stickland Reaction
- 2-Oxoglutarate + D-Alanine <=> D-Glutamate + Pyruvate in the cytosol. D-alanine transaminase (EC 2.6.1.21), encoded by WP_092487738.1.

Tryptophan metabolism
- H2O + NAD+ + Indole 3 acetaldehyde => 2 H+ + NADH + Indole 3 acetate in the cytosol. Aldehyde dehydrogenase (indole-3-acetaldehyde, NAD) (EC 1.2.1.3), no gene assigned.
- 2-Oxoglutarate + L-Tryptophan <=> L-Glutamate + Indolepyruvate in the cytosol. Tryptophan transaminase (EC 2.6.1.27), encoded by WP_092481937.1 or WP_092485947.1.

Ubiquinone Biosynthesis
- 2-Demethylmenaquinone 8 + S-Adenosyl-L-methionine + H+ => S-Adenosyl-L-homocysteine + Menaquinol 8 in the cytosol. S-adenosylmethione:2-demthylmenaquinone methyltransferase (menaquinone 8), encoded by WP_092482317.1.

Carbohydrates and related molecules
- L-Arabinose + H+ + NADPH <=> NADP+ + L Arabinitol in the cytosol. Arabinose reductase (EC 1.1.1.2, 1.1.1.21), encoded by WP_092487382.1.

Alternate Carbon and Nitrogen source, Amines and Polyamines Metabolism
- Betaine aldehyde + H2O + NADP+ => Glycine betaine + 2 H+ + NADPH in the cytosol. Betaine-aldehyde dehydrogenase (EC 1.2.1.8), no gene assigned.

Aromatic Compounds Degradation, B Ketoadipate pathway
- H+ + NADH + O2 + Benzoate => NAD+ + Cis-1,2-Dihydroxycyclohexa-3,5-diene-1-carboxylate in the cytosol. Benzoate 1,2-dioxygenase (EC 1.14.12.10), no gene assigned.
- NAD+ + Cis-1,2-Dihydroxycyclohexa-3,5-diene-1-carboxylate => CO2 + NADH + Catechol in the cytosol. 1,2-dihydrodihydroxybenzoate dehydrogenase (EC 1.3.1.25), no gene assigned.

Aromatic Compounds Degradation, Toluene Pathway
- O2 + Catechol => 2-Hydroxymuconate semialdehyde in the cytosol. Catechol 2 3 dioxygenase (EC 1.13.11.2), no gene assigned.
- H2O + 2-Hydroxymuconate semialdehyde => Formate + 2 H+ + 2-Oxopent-4-enoate in the cytosol. 2 hydroxymuconic semi aldehyde (EC 3.7.1.9), encoded by WP_092483280.1.

Other function
- Choline + FAD => Betaine aldehyde + FADH2 in the cytosol. Choline dehydrogenase  FAD dependent (EC 1.1.99.1), encoded by WP_092482136.1.

Membrane bioenergetics
- 2 H+ [cytosol] + 0.5 O2 [cytosol] + Menaquinol 7 [cytosol] => H2O [cytosol] + 2 H+ [extracellular space] + Menaquinone 7 [cytosol]. Menaquinol oxidase  71 protons, encoded by WP_092482435.1 and WP_092482436.1.
- H+ + NADH + Menaquinone 7 => NAD+ + Menaquinol 7 in the cytosol. NADH dehydrogenase  Menaquinone 7  no proton, no gene assigned.

Polyprenyl Metabolism
- Farnesyl diphosphate + 7 Isopentenyl diphosphate => 7 Diphosphate + All trans Decaprenyl diphosphate in the cytosol. Decaprenyl synthase (EC 2.5.1.91), encoded by WP_092485932.1.
- Isopentenyl diphosphate + All trans Decaprenyl diphosphate => Diphosphate + Undecaprenyl diphosphate in the cytosol. Undecaprenyl-diphosphate synthase, encoded by WP_092485932.1.

Fructose and mannose metabolism
- D-Fructose 1-phosphate <=> Dihydroxyacetone phosphate + D-Glyceraldehyde in the cytosol. D Fructose 1 phosphate D glyceraldehyde 3 phosphate lyase (EC 4.1.2.13), encoded by WP_092481927.1.
- GTP + H+ + D-Mannose 1-phosphate => GDP-D-mannose + Diphosphate in the cytosol. Mannose 1 phosphate guanylyltransferase (EC 2.7.7.13), encoded by WP_092481760.1 or WP_092481828.1.

Methane metabolism
- Formate + NAD+ => CO2 + NADH in the cytosol. Formate dehydrogenase (EC 1.2.1.2), encoded by WP_092486227.1 and WP_092486565.1.

Wood Ljungadhl Pathway
- CO2 + H+ + Ferredoxin (reduced form 4:2) => Formate + Ferredoxin (oxidized form 4:2) in the cytosol. Formate Dehydrogenase(Ferredoxin dependent), encoded by WP_092485838.1 or WP_092486227.1.
- H+ + 5,10-Methylenetetrahydrofolate + 2 NADH + Ferredoxin (oxidized form 4:2) <=> 5-Methyltetrahydrofolate + 2 NAD+ + Ferredoxin (reduced form 4:2) in the cytosol. 5,10-methylenetetrahydrofolate reductase (Ferredoxin) Electron bifurcating, encoded by WP_092483366.1 and WP_092483368.1.

TCA cycle
- Fumarate + Menaquinol 6 => Succinate + Menaquinone 6 in the cytosol. FRD5 (EC 1.3.99.1), encoded by WP_092483616.1 and WP_092483618.1 and WP_092483620.1.
- ATP + Bicarbonate + Pyruvate => ADP + H+ + Oxaloacetate + Phosphate in the cytosol. Pyruvate carboxylase (EC 6.4.1.1), encoded by WP_092481565.1 or WP_092481905.1 or (WP_092482616.1 and WP_092483268.1).

Galactose metabolism
- H2O + Tryptophanyl-beta-D-glucuronide => D-Glucuronate + H+ + L-Tryptophan in the cytosol. Beta-glucuronidase (tryptophanyl), no gene assigned.
- L-Tryptophan + UDP-D-glucuronate <=> UDP + Tryptophanyl-beta-D-glucuronide in the cytosol. Glucuronosyltransferase (tryptophanyl), no gene assigned.

Putative Transporters
- D-Glucarate [extracellular space] + H+ [extracellular space] <=> D-Glucarate [cytosol] + H+ [cytosol]. D-glucarate transport via proton symport, reversible, encoded by WP_092487669.1.

Glyoxylate Metabolism
- 2 Glyoxylate + H+ => 2-Hydroxy-3-oxopropanoate + CO2 in the cytosol. Glyoxalate carboligase (EC 4.1.1.47), no gene assigned.
- Glyoxylate + H+ + NADH => Glycolate + NAD+ in the cytosol. Glycolate dehydrogenase (NAD) (EC 1.1.1.79), encoded by WP_092487216.1.

Glyoxylate and dicarboxylate metabolism
- Glycolate + O2 => Glyoxylate + Hydrogen peroxide in the cytosol. Glycolate oxidase (EC 1.1.3.15), encoded by WP_092482222.1 or WP_092483962.1.

Nitrite metabolism
- 2 H+ + NADH + Hydroxylamine => H2O + NAD+ + Ammonium in the cytosol. Hydroxylamine reductase (EC 1.7.99.1), encoded by WP_092482292.1.

Tyrosine metabolism
- 2-Hydroxyhepta-2-4-dienedioate <=> 2-Oxohept-3-ene-1,7-dioate in the cytosol. 2-hydroxyhepta-2,4-diene-1,7-dioate isomerase, encoded by WP_092483113.1.

Terpenoid backbone biosynthesis
- Hydroxymethylglutaryl CoA => Acetoacetate + Acetyl-CoA in the cytosol. Hydroxymethylglutaryl-CoA lyase (EC 4.1.3.4), encoded by WP_092483708.1.

Citrate cycle (TCA cycle)
- Isocitrate + NAD+ <=> 2-Oxoglutarate + CO2 + NADH in the cytosol. Isocitrate dehydrogenase (NAD) (EC 1.1.1.41), encoded by WP_092481825.1.

Fatty acid elongation
- Acetyl-CoA + 20 H+ + 7 Malonyl-CoA + 14 NADPH => 7 CO2 + 8 CoA + 6 H2O + Hexadecanoate (n-C16:0) + 14 NADP+ in the cytosol. B-ketoacyl synthetase (palmitate, n-C16:0) (EC 2.3.1.85), encoded by WP_092482385.1 and WP_092482390.1.

Nicotinate and nicotinamide metabolism
- H+ + Nicotinate + 5-Phospho-alpha-D-ribose 1-diphosphate => Nicotinate D-ribonucleotide + Diphosphate in the cytosol. NAPRTase (EC 2.4.2.11), encoded by WP_092483192.1.

Respiratory chain
- 3 H+ [cytosol] + NADPH [cytosol] + Menaquinone 6 [cytosol] => NADP+ [cytosol] + 2 H+ [extracellular space] + Menaquinol 6 [cytosol]. NDH 1, no gene assigned.

Other
- H+ + Ammonia <=> Ammonium in the cytosol. Ammomnium proton dissociation, spontaneous (no gene).

Biomass and maintenance functions
- ATP + H2O => ADP + H+ + Phosphate in the cytosol. Nucleoside-triphosphatase (ATP) (EC 3.6.4.9), encoded by WP_092481975.1 or WP_092482160.1 or WP_092482754.1 or WP_092483075.1.
- ATP + H2O => ADP + H+ + Phosphate in the cytosol. ATP maintenance requirement (EC 3.6.1.15, 3.6.1.3, 3.6.1.5), spontaneous (no gene).

Nitrate Reduction Pathway
- 5 H+ + Nitrite + 2 Ferredoxin (reduced form 4:2) => H2O + 2 Ferredoxin (oxidized form 4:2) + Hydroxylamine in the cytosol. Nitrite Reductase (hydroxylamine forming), no gene assigned.

Fatty Acid Metabolism
- H2O + Phosphatidyl 1D myo inositol => 1,2-Diacyl-sn-glycerol (dihexadecanoyl, n-C16:0) + H+ + 1D-myo-Inositol 1-phosphate in the cytosol. PLCD, no gene assigned.

Nucleotides and nucleic acids
- ATP + 2-(Formamido)-N1-(5-phospho-D-ribosyl)acetamidine => ADP + 5-amino-1-(5-phospho-D-ribosyl)imidazole + H+ + Phosphate in the cytosol. Phosphoribosylaminoimidazole synthetase (EC 6.3.3.1), encoded by WP_092481808.1.

Raffinose Metabolism
- H2O + Raffinose => D-Fructose + Melibiose in the cytosol. Raffinose hydrolyzing enzyme (EC 3.2.1.26), encoded by WP_092482577.1.

Alanine, aspartate and glutamate metabolism
- Pyruvate + L-Serine <=> L-Alanine + Hydroxypyruvate in the cytosol. Serine-pyruvate aminotransferase (EC 2.6.1.51), encoded by WP_092487417.1.

SUCC transport
- ATP [cytosol] + H2O [cytosol] + Succinate [extracellular space] => ADP [cytosol] + H+ [cytosol] + Phosphate [cytosol] + Succinate [cytosol]. Succinate transport via ABC system, encoded by WP_092483299.1.

Photosynthesis
- Succinate [cytosol] + Plastoquinone [periplasm] => Fumarate [cytosol] + Plastoquinol [periplasm]. Succinate dehydrogenase (periplasm), encoded by WP_092487285.1 and WP_092487287.1.

SUC transport
- ATP [cytosol] + H2O [cytosol] + Sucrose [extracellular space] => ADP [cytosol] + H+ [cytosol] + Phosphate [cytosol] + Sucrose [cytosol]. Sucrose transport in via ABC transport, no gene assigned.

Sulfur metabolism
- 3 Menaquinol 8 [cytosol] + 2 H+ [periplasm] + Sulfite [periplasm] => 3 Menaquinone 8 [cytosol] + 3 H2O [periplasm] + Hydrogen sulfide [periplasm]. Sulfite reductase (menaquinol) periplasmic, no gene assigned.
- 8 H+ + Sulfite + 3 Ferredoxin (reduced form 4:2) => 3 H2O + Hydrogen sulfide + 3 Ferredoxin (oxidized form 4:2) in the cytosol. Sulfite reductase (ferredoxin dependent), no gene assigned.

Lipopolysaccharide biosynthesis
- DTDP-L-rhamnose + NADP+ <=> DTDP-4-dehydro-6-deoxy-L-mannose + H+ + NADPH in the cytosol. DTDP-4-dehydrorhamnose reductase (EC 1.1.1.133), encoded by WP_092484077.1.

Cofactor and Prosthetic Group Metabolism
- Hydrogen peroxide + Reduced thioredoxin => 2 H2O + Oxidized thioredoxin in the cytosol. Hydrogen peroxide reductase (thioredoxin) (EC 1.11.1.16), no gene assigned.

Aminosugar metabolism
- H2O + UDP-N-acetyl-D-glucosamine => N-Acetyl-D-mannosamine + H+ + UDP in the cytosol. UDP-N-acetyl-D-glucosamine 2-epimerase (Hydrolysis) (EC 5.1.3.7), encoded by WP_092481909.1 or WP_092482003.1 or WP_092485470.1.